Pathway: Methane metabolism - Natronobacterium gregoryi
KEGG pathway nge00680
Organism: Natronobacterium gregoryi (Prokaryotes > Archaea > Methanobacteriota > Natronobacterium)
The steps and any description are KEGG's general ones. This genome's genes are matched to them by orthology.
Class: Metabolism > Energy metabolism

Methane is metabolized principally by methanotrophs and methanogens in the global carbon cycle. Methanotrophs consume methane as the only source of carbon, while methanogens produce methane as a metabolic byproduct. Methylotrophs, which are microorganisms that can obtain energy for growth by oxidizing one-carbon compounds, such as methanol and methane, are situated between methanotrophs and methanogens. Methanogens can obtain energy for growth by converting a limited number of substrates to methane under anaerobic conditions. Three types of methanogenic pathways are known: CO2 to methane, methanol to methane, and acetate to methane. Methanogens use 2-mercaptoethanesulfonate (CoM; coenzyme M) as the terminal methyl carrier in methanogenesis and have four enzymes for CoM biosynthesis. Coenzyme B-Coenzyme M heterodisulfide reductase (Hdr), requiring for the final reaction steps of methanogenic pathway, is divided into two types: cytoplasmic HdrABC in most methanogens and membrane-bound HdrED in Methanosarcina species. In methanotrophs and methyltrophs methane is oxidized to form formaldehyde, which is at the diverging point for further oxidation to CO2 for energy source and assimilation for biosynthesis. There are three pathways that convert formaldehyde to C2 or C3 compounds: serine pathway, ribulose monophosphate pathway, and xylulose monophosphate pathway. The first two pathways are found in prokaryotes and the third is found in yeast. As a special case of methylotrophs, various amines can be used as carbon sources in trimethylamine metabolism.

F420 biosynthesis, archaea (module M00378, complete in this genome)
Step 1: 5-Amino-6-(1-D-ribitylamino)uracil => 5-Amino-5-(4-hydroxybenzyl)-6-(D-ribitylimino)-5,6-dihydrouracil. 5-Amino-6-(1-D-ribitylamino)uracil + L-Tyrosine + S-Adenosyl-L-methionine <=> 5-Amino-5-(4-hydroxybenzyl)-6-(D-ribitylimino)-5,6-dihydrouracil + Iminoglycine + L-Methionine + 5'-Deoxyadenosine (R12161, EC 2.5.1.147). Catalysed by 5-amino-6-(D-ribitylamino)uracil---L-tyrosine 4-hydroxyphenyl transferase: Natgr_1100.
Step 2: 5-Amino-5-(4-hydroxybenzyl)-6-(D-ribitylimino)-5,6-dihydrouracil => 7,8-Didemethyl-8-hydroxy-5-deazariboflavin. 5-Amino-5-(4-hydroxybenzyl)-6-(D-ribitylimino)-5,6-dihydrouracil + S-Adenosyl-L-methionine <=> 7,8-Didemethyl-8-hydroxy-5-deazariboflavin + Ammonia + L-Methionine + 5'-Deoxyadenosine (R12162, EC 4.3.1.32). Catalysed by 7,8-didemethyl-8-hydroxy-5-deazariboflavin synthase: Natgr_1125.
Step 3: New starting compound: (2S)-2-Phospholactate => (2S)-Lactyl-2-diphospho-5'-guanosine. (2S)-2-Phospholactate + GTP <=> (2S)-Lactyl-2-diphospho-5'-guanosine + Diphosphate (R09397, EC 2.7.7.68). Catalysed by 2-phospho-L-lactate/phosphoenolpyruvate guanylyltransferase: Natgr_1126.
Step 4: (2S)-Lactyl-2-diphospho-5'-guanosine + 7,8-Didemethyl-8-hydroxy-5-deazariboflavin => Coenzyme F420-0. 7,8-Didemethyl-8-hydroxy-5-deazariboflavin + (2S)-Lactyl-2-diphospho-5'-guanosine <=> Coenzyme F420-0 + GMP (R09398, EC 2.7.8.28). Catalysed by LPPG:FO 2-phospho-L-lactate transferase: Natgr_0322.
Step 5: Coenzyme F420-0 => Coenzyme F420-1. Coenzyme F420-0 + GTP + L-Glutamate <=> Coenzyme F420-1 + GDP + Orthophosphate (R09399, EC 6.3.2.31). Catalysed by coenzyme F420-0:L-glutamate ligase / coenzyme F420-1:gamma-L-glutamate ligase: Natgr_2296.
Step 6: Coenzyme F420-1 => Coenzyme F420. Coenzyme F420-1 + GTP + L-Glutamate <=> Coenzyme F420 + GDP + Orthophosphate (R09400, EC 6.3.2.34). Catalysed by coenzyme F420-0:L-glutamate ligase / coenzyme F420-1:gamma-L-glutamate ligase: Natgr_2296.

Formaldehyde assimilation, serine pathway (module M00346, partly present)
Step 1: Glycine => L-Serine. 5,10-Methylenetetrahydrofolate + Glycine + H2O <=> Tetrahydrofolate + L-Serine (R00945, EC 2.1.2.1). Catalysed by glycine hydroxymethyltransferase: Natgr_3637.
Step 2: L-Serine => Hydroxypyruvate. L-Serine + Glyoxylate <=> Hydroxypyruvate + Glycine (R00588, EC 2.6.1.45). Catalysed by alanine-glyoxylate transaminase / serine-glyoxylate transaminase / serine-pyruvate transaminase: Natgr_3802.
Step 3: Hydroxypyruvate => D-Glycerate. Reaction R01388. No gene is listed for this step.
Step 4: D-Glycerate => 2-Phospho-D-glycerate. D-Glycerate + ATP <=> 2-Phospho-D-glycerate + ADP (R08572, EC 2.7.1.165). Catalysed by glycerate 2-kinase: Natgr_3160.
Step 5: 2-Phospho-D-glycerate <=> Phosphoenolpyruvate. 2-Phospho-D-glycerate <=> Phosphoenolpyruvate + H2O (R00658, EC 4.2.1.11). Catalysed by enolase 1/2/3: Natgr_2561.
Step 6: Phosphoenolpyruvate => Oxaloacetate. Orthophosphate + Oxaloacetate <=> H2O + Phosphoenolpyruvate + CO2 (R00345, EC 4.1.1.31). Catalysed by phosphoenolpyruvate carboxylase: Natgr_0444.
Step 7: Oxaloacetate => (S)-Malate. (S)-Malate + NAD+ <=> Oxaloacetate + NADH + H+ (R00342, EC 1.1.1.37). Catalysed by malate dehydrogenase: Natgr_1710.
Step 8: (S)-Malate => L-Malyl-CoA. Reaction R01256. No gene is listed for this step.
Step 9: L-Malyl-CoA => Glyoxylate. Reaction R00473. No gene is listed for this step.
Step 10: Glyoxylate => Glycine. Reaction R00588 (Natgr_3802), as in step 2 of module M00346.

Serine biosynthesis, glycerate-3P => serine (module M00020, partly present)
Step 1: 3-Phospho-D-glycerate => 3-Phosphonooxypyruvate. 3-Phospho-D-glycerate + NAD+ <=> 3-Phosphonooxypyruvate + NADH + H+ (R01513, EC 1.1.1.95). Catalysed by D-3-phosphoglycerate dehydrogenase / 2-oxoglutarate reductase: Natgr_1696, Natgr_3368.
Step 2: 3-Phosphonooxypyruvate => O-Phospho-L-serine. Reaction R04173. No gene is listed for this step.
Step 3: O-Phospho-L-serine => L-Serine. O-Phospho-L-serine + H2O <=> L-Serine + Orthophosphate (R00582, EC 3.1.3.3). Catalysed by phosphoserine phosphatase: Natgr_1427.

Further reactions
- 5-Formyl-5,6,7,8-tetrahydromethanopterin <=> 5,10-Methenyltetrahydromethanopterin. 5,10-Methenyltetrahydromethanopterin + H2O <=> 5-Formyl-5,6,7,8-tetrahydromethanopterin + H+ (R03464, EC 3.5.4.27). Catalysed by methenyltetrahydromethanopterin cyclohydrolase: Natgr_2851.
- 5,10-Methylenetetrahydromethanopterin => 5-Methyl-5,6,7,8-tetrahydromethanopterin. 5,10-Methylenetetrahydromethanopterin + Reduced coenzyme F420 <=> 5-Methyl-5,6,7,8-tetrahydromethanopterin + Coenzyme F420 (R04464, EC 1.5.98.2). Catalysed by 5,10-methylenetetrahydromethanopterin reductase: Natgr_2297.
- Coenzyme M 7-mercaptoheptanoylthreonine-phosphate heterodisulfide => Coenzyme B + Coenzyme M. Coenzyme B + Coenzyme M + 2 Reduced ferredoxin + 2 H+ <=> Coenzyme M 7-mercaptoheptanoylthreonine-phosphate heterodisulfide + 2 Oxidized ferredoxin + 2 Hydrogen (R11943, EC 1.8.98.5). Catalysed by F420-non-reducing hydrogenase large subunit: Natgr_2863; F420-non-reducing hydrogenase iron-sulfur subunit: Natgr_2861; F420-non-reducing hydrogenase small subunit: Natgr_2862.
- Coenzyme M 7-mercaptoheptanoylthreonine-phosphate heterodisulfide => Coenzyme B + Coenzyme M. Coenzyme B + Coenzyme M + 2 Reduced ferredoxin + 2 CO2 + 2 H+ <=> Coenzyme M 7-mercaptoheptanoylthreonine-phosphate heterodisulfide + 2 Oxidized ferredoxin + 2 Formate (R11944, EC 1.8.98.6). Catalysed by F420-non-reducing hydrogenase iron-sulfur subunit: Natgr_2861; formate dehydrogenase (coenzyme F420) alpha subunit: Natgr_0651, Natgr_2918.
- Acetate <=> Acetyl-CoA. ATP + Acetate + CoA <=> AMP + Diphosphate + Acetyl-CoA (R00235, EC 6.2.1.1). Catalysed by acetyl-CoA synthetase: Natgr_0528, Natgr_0530, Natgr_1583, Natgr_3012.
- L-Tyrosine => Tyramine. L-Tyrosine <=> Tyramine + CO2 (R00736, EC 4.1.1.25). Catalysed by tyrosine decarboxylase / aspartate 1-decarboxylase: Natgr_3048.
- (2R)-3-Sulfolactate => 3-Sulfopyruvate. (2R)-3-Sulfolactate + NAD+ <=> 3-Sulfopyruvate + NADH + H+ (R07136, EC 1.1.1.37). Catalysed by malate dehydrogenase: Natgr_1710.
- Glycerone phosphate <=> D-Fructose 1,6-bisphosphate. D-Fructose 1,6-bisphosphate <=> Glycerone phosphate + D-Glyceraldehyde 3-phosphate (R01068, EC 4.1.2.13). Catalysed by fructose-bisphosphate aldolase, class I: Natgr_2902; fructose-bisphosphate aldolase / 2-amino-3,7-dideoxy-D-threo-hept-6-ulosonate synthase: Natgr_0761.
- D-Fructose 1,6-bisphosphate => D-Fructose 6-phosphate. D-Fructose 1,6-bisphosphate + H2O <=> D-Fructose 6-phosphate + Orthophosphate (R00762, EC 3.1.3.11). Catalysed by fructose-1,6-bisphosphatase I: Natgr_2901.
- L-Serine => 5,10-Methylenetetrahydromethanopterin. L-Serine + 5,6,7,8-Tetrahydromethanopterin <=> 5,10-Methylenetetrahydromethanopterin + Glycine + H2O (R09099, EC 2.1.2.1). Catalysed by glycine hydroxymethyltransferase: Natgr_3637.
- 2-Phospho-D-glycerate <=> 3-Phospho-D-glycerate (R01518, EC 5.4.2.12). Catalysed by 2,3-bisphosphoglycerate-independent phosphoglycerate mutase: Natgr_2688.
- Phosphoenolpyruvate => Enolpyruvoyl-2-diphospho-5'-guanosine. Phosphoenolpyruvate + GTP <=> Enolpyruvoyl-2-diphospho-5'-guanosine + Diphosphate (R12646, EC 2.7.7.105). Catalysed by 2-phospho-L-lactate/phosphoenolpyruvate guanylyltransferase: Natgr_1126.
- Enolpyruvoyl-2-diphospho-5'-guanosine + 7,8-Didemethyl-8-hydroxy-5-deazariboflavin => Dehydro coenzyme F420-0. Enolpyruvoyl-2-diphospho-5'-guanosine + 7,8-Didemethyl-8-hydroxy-5-deazariboflavin <=> GMP + Dehydro coenzyme F420-0 (R12648, EC 2.7.8.28). Catalysed by LPPG:FO 2-phospho-L-lactate transferase: Natgr_0322.
- Formate => CO2. Formate + NAD+ <=> H+ + CO2 + NADH (R00519, EC 1.17.1.9). Catalysed by formate dehydrogenase iron-sulfur subunit: Natgr_0407.
- Formate => CO2. Formate + Coenzyme F420 <=> CO2 + Reduced coenzyme F420 (R10797, EC 1.17.98.3). Catalysed by formate dehydrogenase (coenzyme F420) alpha subunit: Natgr_0651, Natgr_2918.
- Acetyl-CoA => Pyruvate. 2 Reduced ferredoxin + Acetyl-CoA + CO2 + 2 H+ <=> 2 Oxidized ferredoxin + Pyruvate + CoA (R01196, EC 1.2.7.1). Catalysed by pyruvate ferredoxin oxidoreductase alpha subunit: Natgr_3239; pyruvate ferredoxin oxidoreductase beta subunit: Natgr_3238.
- Pyruvate => Phosphoenolpyruvate. ATP + Pyruvate + H2O <=> AMP + Phosphoenolpyruvate + Orthophosphate (R00199, EC 2.7.9.2). Catalysed by pyruvate, water dikinase: Natgr_2899, Natgr_3052.
- D-Fructose 6-phosphate => D-Fructose 1,6-bisphosphate. ADP + D-Fructose 6-phosphate <=> AMP + D-Fructose 1,6-bisphosphate (R05805, EC 2.7.1.146). Catalysed by ADP-dependent phosphofructokinase/glucokinase: Natgr_2898.

Other genes on the map
- Natgr_2860: polyferredoxin, heterodixulfide reductase subunit

Modules complete in this genome
- F420 biosynthesis, archaea (M00378)
